Pathway: Glycerolipid metabolism - Deinococcus gobiensis
KEGG pathway dgo00561
Organism: Deinococcus gobiensis (Prokaryotes > Bacteria > Deinococcota > Deinococcus)
Projected from a reference pathway through KEGG orthologs, so not all of it need apply to this organism.
Class: Metabolism > Lipid metabolism

## Reactions
- 1-Acyl-sn-glycerol 3-phosphate => Phosphatidate. Phosphatidate + CoA <=> 1-Acyl-sn-glycerol 3-phosphate + Acyl-CoA (R02241, EC 2.3.1.51). Catalysed by 1-acyl-sn-glycerol-3-phosphate acyltransferase: DGo_CA2908.
- 1-Acylglycerol => Glycerol. 1-Acylglycerol + H2O <=> Glycerol + Fatty acid (R01351, EC 3.1.1.23). Catalysed by acylglycerol lipase: DGo_CA1242.
- Glycerol => sn-Glycerol 3-phosphate. ATP + Glycerol <=> ADP + sn-Glycerol 3-phosphate (R00847, EC 2.7.1.30). Catalysed by glycerol kinase: glpK (DGo_CA2317), DGo_PA0357.
- Acyl phosphate + sn-Glycerol 3-phosphate => 1-Acyl-sn-glycerol 3-phosphate. Acyl phosphate + sn-Glycerol 3-phosphate <=> 1-Acyl-sn-glycerol 3-phosphate + Orthophosphate (R12241, EC 2.3.1.275). Catalysed by acyl phosphate:glycerol-3-phosphate acyltransferase: DGo_CA0547, DGo_CA2448.
- 1,2-Diacyl-sn-glycerol => 3-D-Glucosyl-1,2-diacylglycerol. UDP-glucose + 1,2-Diacyl-sn-glycerol <=> UDP + 3-D-Glucosyl-1,2-diacylglycerol (R02689, EC 2.4.1.315, 2.4.1.336). Catalysed by processive 1,2-diacylglycerol beta-glucosyltransferase: DGo_CA1474; 1,2-diacylglycerol 3-beta-glucosyltransferase: DGo_CA1671.
- 3-D-Glucosyl-1,2-diacylglycerol => Diglucosyldiacylglycerol. 3-D-Glucosyl-1,2-diacylglycerol + UDP-glucose <=> Diglucosyldiacylglycerol + UDP (R04377, EC 2.4.1.315). Catalysed by processive 1,2-diacylglycerol beta-glucosyltransferase: DGo_CA1474.
- Digalactosyl-diacylglycerol => 1,2-Diacyl-3-beta-D-galactosyl-sn-glycerol. Digalactosyl-diacylglycerol + H2O <=> 1,2-Diacyl-3-beta-D-galactosyl-sn-glycerol + D-Galactose (R04470, EC 3.2.1.22). Catalysed by alpha-galactosidase: agaL (DGo_CA1340); alpha-galactosidase: DGo_CA1339.
- 1,2-Diacyl-sn-glycerol => 1,2-Diacyl-3-alpha-D-glucosyl-sn-glycerol. UDP-glucose + 1,2-Diacyl-sn-glycerol <=> UDP + 1,2-Diacyl-3-alpha-D-glucosyl-sn-glycerol (R10850, EC 2.4.1.337). Catalysed by 1,2-diacylglycerol 3-alpha-glucosyltransferase: DGo_CA2214, DGo_CA2495.
- Glycerone => Glycerone phosphate. Phosphoenolpyruvate + Glycerone <=> Pyruvate + Glycerone phosphate (R01012, EC 2.7.1.121). Catalysed by phosphoenolpyruvate---glycerone phosphotransferase subunit DhaM: DGo_PA0006.
- D-Glycerate => 2-Phospho-D-glycerate. D-Glycerate + ATP <=> 2-Phospho-D-glycerate + ADP (R08572, EC 2.7.1.165). Catalysed by glycerate 2-kinase: DGo_CA1302.
- Glycerol <=> D-Glyceraldehyde. Glycerol + NADP+ <=> D-Glyceraldehyde + NADPH + H+ (R01041, EC 1.1.1.2). Catalysed by alcohol dehydrogenase (NADP+): adh (DGo_PB0043).
- Acyl-[acyl-carrier protein] => Acyl phosphate. Acyl-[acyl-carrier protein] + Orthophosphate <=> Acyl phosphate + Acyl-carrier protein (R12240, EC 2.3.1.274). Catalysed by phosphate acyltransferase: plsX (DGo_CA0864).
